Peptidoglycan biosynthesis in Gottfriedia solisilvae

Class: Cell wall biogenesis. Proteins placed by automatic annotation (unreviewed entries).

Member: D-alanine--D-alanine ligase (EC 6.3.2.4). Genes: ddl (GCM10007380_42300, A0A8J3ARG2)
  2 D-alanine + ATP = D-alanyl-D-alanine + ADP + phosphate + H(+) [RHEA:11224]
Member: UDP-N-acetylmuramate dehydrogenase (EC 1.3.1.98). Genes: murB (GCM10007380_22840, A0A8J3AQ81)
  UDP-N-acetyl-alpha-D-muramate + NADP(+) = UDP-N-acetyl-3-O-(1-carboxyvinyl)-alpha-D-glucosamine + NADPH + H(+) [RHEA:12248]
Member: glutamate racemase (EC 5.1.1.3). Genes: yrpC (GCM10007380_22490, A0A8J3AIZ6), murI (GCM10007380_02660, A0A8J3EVT9)
  L-glutamate = D-glutamate [RHEA:12813]
Member: UDP-N-acetylmuramoyl-L-alanine--D-glutamate ligase (EC 6.3.2.9). Genes: murD (GCM10007380_22870, A0A8J3AKF1)
  UDP-N-acetyl-alpha-D-muramoyl-L-alanine + D-glutamate + ATP = UDP-N-acetyl-alpha-D-muramoyl-L-alanyl-D-glutamate + ADP + phosphate + H(+) [RHEA:16429]
Member: UDP-N-acetylglucosamine 1-carboxyvinyltransferase (EC 2.5.1.7). Genes: murA1 (GCM10007380_34560, A0A8J3AV64), murA2 (GCM10007380_35030, A0A8J3F0Y8)
  phosphoenolpyruvate + UDP-N-acetyl-alpha-D-glucosamine = UDP-N-acetyl-3-O-(1-carboxyvinyl)-alpha-D-glucosamine + phosphate [RHEA:18681]
Member: UDP-N-acetylmuramate--L-alanine ligase (EC 6.3.2.8). Genes: murC (GCM10007380_00800, A0A8J3EWC1)
  UDP-N-acetyl-alpha-D-muramate + L-alanine + ATP = UDP-N-acetyl-alpha-D-muramoyl-L-alanine + ADP + phosphate + H(+) [RHEA:23372]
Member: UDP-N-acetylmuramoyl-L-alanyl-D-glutamate--2,6-diaminopimelate ligase (EC 6.3.2.13). Genes: murE (GCM10007380_22890, A0A8J3AHC1)
  UDP-N-acetyl-alpha-D-muramoyl-L-alanyl-D-glutamate + meso-2,6-diaminopimelate + ATP = UDP-N-acetyl-alpha-D-muramoyl-L-alanyl-gamma-D-glutamyl-meso-2,6-diaminopimelate + ADP + phosphate + H(+) [RHEA:23676]
Member: UDP-N-acetylmuramoyl-tripeptide--D-alanyl-D-alanine ligase (EC 6.3.2.10). Genes: murF (GCM10007380_42310, A0A8J3F313)
  D-alanyl-D-alanine + UDP-N-acetyl-alpha-D-muramoyl-L-alanyl-gamma-D-glutamyl-meso-2,6-diaminopimelate + ATP = UDP-N-acetyl-alpha-D-muramoyl-L-alanyl-gamma-D-glutamyl-meso-2,6-diaminopimeloyl-D-alanyl-D-alanine + ADP + phosphate + H(+) [RHEA:28374]
Member: phospho-N-acetylmuramoyl-pentapeptide-transferase (EC 2.7.8.13). Genes: mraY (GCM10007380_01320, A0A8J3ADP1), mraY (GCM10007380_22880, A0A8J3APH4)
  UDP-N-acetyl-alpha-D-muramoyl-L-alanyl-gamma-D-glutamyl-meso-2,6-diaminopimeloyl-D-alanyl-D-alanine + di-trans,octa-cis-undecaprenyl phosphate = di-trans,octa-cis-undecaprenyl diphospho-N-acetyl-alpha-D-muramoyl-L-alanyl-D-glutamyl-meso-2,6-diaminopimeloyl-D-alanyl-D-alanine + UMP [RHEA:28386]
Member: undecaprenyldiphospho-muramoylpentapeptide beta-N-acetylglucosaminyltransferase (EC 2.4.1.227). Genes: murG1 (GCM10007380_22850, A0A8J3EWV4)
  di-trans,octa-cis-undecaprenyl diphospho-N-acetyl-alpha-D-muramoyl-L-alanyl-D-glutamyl-meso-2,6-diaminopimeloyl-D-alanyl-D-alanine + UDP-N-acetyl-alpha-D-glucosamine = di-trans,octa-cis-undecaprenyl diphospho-[N-acetyl-alpha-D-glucosaminyl-(1->4)]-N-acetyl-alpha-D-muramoyl-L-alanyl-D-glutamyl-meso-2,6-diaminopimeloyl-D-alanyl-D-alanine + UDP + H(+) [RHEA:31227]
Other members. Genes: ydaH (GCM10007380_10510, A0A8J3AD81), GCM10007380_11390 (A0A8J3ADZ2), GCM10007380_07690 (A0A8J3AFC5), GCM10007380_19270 (A0A8J3AH52), GCM10007380_20620 (A0A8J3AJK2), spoVD (GCM10007380_22900, A0A8J3AKE9), GCM10007380_11170 (A0A8J3AKT9), pbpB (GCM10007380_22910, A0A8J3APB7), dacA (GCM10007380_43330, A0A8J3APX6), GCM10007380_17050 (A0A8J3EVP6), GCM10007380_06550 (A0A8J3F005), GCM10007380_35540 (A0A8J3F1H0)
